Pathway: Biosynthesis of unsaturated fatty acids - Kingella kingae
KEGG pathway kki01040
Organism: Kingella kingae (Prokaryotes > Bacteria > Betaproteobacteria > Kingella)
The steps and any description are KEGG's general ones. This genome's genes are matched to them by orthology.
Only part of this genome's gene assignments is listed here.
Class: Metabolism > Lipid metabolism

## Reactions
- Palmitoyl-CoA => Hexadecanoic acid. Palmitoyl-CoA + H2O <=> CoA + Hexadecanoic acid (R01274, EC 3.1.2.2, 3.1.2.-). Catalysed by acyl-CoA thioesterase I: KKKWG1_1582.
